Organism: Zea mays Ms71
Source: MaizeGDB_E2P2_Ms71 E2P2 pathway table (computationally predicted pathway/genome database)

Reaction steps:
1. geranyl diphosphate + H2O => geraniol + diphosphate (EC 4.2.3.-)
   enzyme: enzyme, encoded by Zm00035ab072780, Zm00035ab072790
2. NADP+ + geraniol => H+ + NADPH + geranial (EC 1.1.1.183)
   enzyme: geraniol dehydrogenase (NADP(+)), encoded by Zm00035ab071910, Zm00035ab388070
3. geranial <=> neral (spontaneous)

Genes (4): Zm00035ab072780, Zm00035ab072790, Zm00035ab071910, Zm00035ab388070

This is the pathway geraniol and geranial biosynthesis

Identifier: PWY-5829
Synonyms: citral biosynthesis
Pathway class: Monoterpenoid Biosynthesis
Linked pathways: geraniol -> geranyl acetate biosynthesis; geranyl diphosphate -> geranyl diphosphate biosynthesis
Expected taxonomic range: Viridiplantae
Expected taxonomic range: Viridiplantae
References: PMID 17683737, 15184006, 15680986, 20438135, 12481088, 17187833, 17230350, 14657409, 15680985, 16150417, 17592476

Summary (from the reference record of this pathway):
Natural essential oils contain monoterpenes as one of their major constituents. The oil accumulates in glands found in leaves, petals and trichomes, and geraniol is an acyclic monoterpene alcohol that is found in the essential oils of Cymbopogon citratus lemon grass [PMID 17230350], Zingiber officinale ginger [PMID 11743782] and Ocimum basilicum basil [PMID 14657409]. It is also emitted from flowers of many plant species with an intense rose scent. In the camphor tree Cinnamomum tenuipile the leaves accumulate almost 86-98% geraniol in their essential oil [PMID 15680985]. geraniol decreases the acitivity of a key polyamine biosynthesis enzyme, ornithine decarboxylase which is enhanced during cancer growth. The antiproliferative properties of geraniol are based on its inhibitory effect on polyamine metabolism. The oxidation products of geraniol, geranial and neral are often found together,this mixture is also called citral which imparts the characteristic 'lemon' flavor to the oils. Citral is a valuable flavor and scent regent used extensively in food and perfume industry [PMID 16150417], geraniol is also the key precursor of nerol, citronellol and their esters. Many plant enzymes that participate in the biosynthetic pathways of oil compounds have been characterized. geraniol is synthesized from geranyl diphosphate and geraniol synthase (GES) enzyme catalyzing this conversion has been isolated from many species. The flavor and aroma of Solanum lycopersicum has been modified by metabolic engineering of the basil GES gene under the control of the tomato ripening specific polygalactouronase promoter and successfully increased the monoterpene content [PMID 17592476].
